Organism: Zea mays
Source: MapMan bin assignment (PLAZA 5.0)

Cytosolic (31):
LOC100280823, LOC100274579, LOC100274515, LOC103630144, LOC100192478, LOC100285548, LOC100273186, LOC100272913, LOC103630633, LOC100193340, LOC100284373, LOC100281585, Zm00001eb350090, LOC100382182, LOC542583, LOC100037774, LOC100194114, LOC100281464, LOC100280449, LOC542177, LOC100283452, LOC100272481, LOC100191851, LOC100283899, LOC103632535,
LOC103629493, LOC100282190, LOC100280403, LOC542367, LOC542718, LOC542333

Methylglyoxal degradation (9):
- LOC103626912 (probable lactoylglutathione lyase, chloroplastic)
- LOC100191237 (putative glyoxalase family protein)
- LOC100281139 (lactoylglutathione lyase)
- LOC100280536 (YLS5)
- LOC100216606 (uncharacterized LOC100216606)
- LOC100193826 (uncharacterized LOC100193826)
- LOC100280481 (lactoylglutathione lyase)
- LOC542115 (glyoxylase 1)
- LOC100275430 (uncharacterized LOC100275430)

MapMan bin: Cellular respiration > glycolysis
Identifier: 2.1
Parent bin: Cellular respiration
Child terms with annotated genes: Cellular respiration > glycolysis > cytosolic glycolysis (31); Cellular respiration > glycolysis > methylglyoxal degradation (9)
